L-lysine biosynthesis via DAP pathway in Levilactobacillus senmaizukei DSM 21775 = NBRC 103853

Class: Amino-acid biosynthesis. Proteins placed by automatic annotation (unreviewed entries).

Sub-pathway: LL-2,6-diaminopimelate from (S)-tetrahydrodipicolinate (succinylase route)
Step 3 of 3: succinyl-diaminopimelate desuccinylase (EC 3.5.1.18). Genes: FD13_GL002111 (A0A0R2DE61), FD13_GL001306 (A0A0R2DG62), FD13_GL001721 (A0A0R2DLR8)
  N-succinyl-(2S,6S)-2,6-diaminopimelate + H2O = (2S,6S)-2,6-diaminopimelate + succinate [RHEA:22608]
